Betaine biosynthesis via choline pathway in Thraustotheca clavata

Class: Amine and polyamine biosynthesis. Proteins placed by automatic annotation (unreviewed entries).

Sub-pathway: betaine aldehyde from choline (monooxygenase route)
Step 1 of 1: choline monooxygenase (EC 1.14.15.7). Genes: THRCLA_09273 (A0A1V9YY46)
  choline + 2 reduced [2Fe-2S]-[ferredoxin] + O2 + 2 H(+) = betaine aldehyde hydrate + 2 oxidized [2Fe-2S]-[ferredoxin] + H2O [RHEA:17769]
